MapMan bin: Cellular respiration > tricarboxylic acid cycle > succinate dehydrogenase complex > components > component SDH6
Species: Oryza sativa Japonica Group
Database: MapMan bin assignment (MapMan store resource 541)
Identifier: 2.3.6.1.6
Parent bin: Cellular respiration > tricarboxylic acid cycle > succinate dehydrogenase complex > components

Genes assigned to this bin (1):
- LOC4344494 (succinate dehydrogenase subunit 6, mitochondrial-like)
